A KEGG organism pathway
Organism: Desulfosceptrum tomskiensis Tu-874
Derived from the reference map by orthology, which does not show that the pathway is active here.
Only part of this genome's gene assignments is listed here.

Reactions
  Cobalt-sirohydrochlorin => Cobalt-factor III. Cobalt-sirohydrochlorin + S-Adenosyl-L-methionine <=> Cobalt-factor III + S-Adenosyl-L-homocysteine (R05808, EC 2.1.1.151). Catalysed by precorrin-2/cobalt-factor-2 C20-methyltransferase: cobI (ACPV0M_07645).
  Cobalt-precorrin 5B => Cobalt-precorrin 6. Cobalt-precorrin 5B + S-Adenosyl-L-methionine <=> Cobalt-precorrin 6 + S-Adenosyl-L-homocysteine (R07773, EC 2.1.1.195). Catalysed by cobalt-precorrin-5B (C1)-methyltransferase: cbiD (ACPV0M_07655).
  Precorrin 2 => Precorrin 3A. S-Adenosyl-L-methionine + Precorrin 2 <=> S-Adenosyl-L-homocysteine + Precorrin 3A + H+ (R03948, EC 2.1.1.130). Catalysed by precorrin-2/cobalt-factor-2 C20-methyltransferase: cobI.
  L-Glutamyl-tRNA(Glu) => (S)-4-Amino-5-oxopentanoate. L-Glutamyl-tRNA(Glu) + NADPH + H+ <=> (S)-4-Amino-5-oxopentanoate + tRNA(Glu) + NADP+ (R04109, EC 1.2.1.70). Catalysed by glutamyl-tRNA reductase: hemA (ACPV0M_05560).

This pathway is Porphyrin metabolism - Desulfosceptrum tomskiensis Tu-874.
KEGG pathway dtf00860
Class: Metabolism > Metabolism of cofactors and vitamins

Porphyrins are a group of chemical compounds with the backbone ring structure consisting of four linked pyrrole units. Metal complexes of porphyrins, as well as those of corrinoids with the one-carbon shorter ring structure, play important biological roles. They include iron-containing heme, magnesium-containing chlorophyll, nickel-containing coenzyme F430 and cobalt-containing cobamide (such as vitamin B12 coenzyme) as shown in this map.
